One subsystem of Gut microbiome atlas model msp_1607c, a genome-scale metabolic model of unclassified Olsenella (metagenomic species pangenome msp_1607c): 46 reactions.
The model file names no subsystems; reactions are grouped by the subsystem or pathway that their identifiers have in BiGG, VMH, KEGG or MetaCyc, so a group may be only a fragment of its pathway.

reaction | equation | compartment | EC | gene rule | PMID
ATP phosphohydrolase (protein-secreting) | H2O + ATP => ADP + Phosphate + H+ | cytosol | 3.6.1.3, 3.6.1.5, 3.6.1.8, 3.6.1.15, 3.6.3.1, 3.6.3.2, 3.6.3.3, 3.6.3.4, 3.6.3.5, 3.6.3.6, 3.6.3.7, 3.6.3.8, 3.6.3.9, 3.6.3.10, 3.6.3.11, 3.6.3.12, 3.6.3.14, 3.6.3.15, 3.6.3.16, 3.6.3.17, 3.6.3.18, 3.6.3.19, 3.6.3.20, 3.6.3.21, 3.6.3.22, 3.6.3.23, 3.6.3.24, 3.6.3.25, 3.6.3.26, 3.6.3.27, 3.6.3.28, 3.6.3.29, 3.6.3.30, 3.6.3.31, 3.6.3.32, 3.6.3.33, 3.6.3.34, 3.6.3.35, 3.6.3.36, 3.6.3.37, 3.6.3.38, 3.6.3.39, 3.6.3.40, 3.6.3.41, 3.6.3.42, 3.6.3.43, 3.6.3.44, 3.6.3.46, 3.6.3.47, 3.6.3.48, 3.6.3.49, 3.6.3.50, 3.6.3.51, 3.6.3.52, 3.6.3.53, 3.6.4.1, 3.6.4.2, 3.6.4.3, 3.6.4.4, 3.6.4.5, 3.6.4.6, 3.6.4.7, 3.6.4.8, 3.6.4.9, 3.6.4.10, 3.6.4.11, 3.6.1.- | - | -
ATP:AMP phosphotransferase | ATP + AMP <=> 2 ADP | cytosol | 2.7.4.3 | - | -
Adenosine 5'-monophosphate phosphohydrolase | H2O + AMP => Phosphate + H+ + Adenosine | cytosol | 3.1.3.5, 3.1.3.5 | - | -
Adenosine:orthophosphate ribosyltransferase | Phosphate + H+ + Adenosine <=> Adenine + Ribose 1-phosphate | cytosol | 2.4.2.1 | - | -
AMP:pyrophosphate phosphoribosyltransferase | PRPP + Adenine => PPi + AMP | cytosol | 2.4.2.7, 2.4.2.8 | - | -
Deoxyadenosine:orthophosphate ribosyltransferase | Phosphate + H+ + Deoxyadenosine <=> Adenine + deoxyribose-1-phosphate | cytosol | 2.4.2.1, 2.4.2.4 | - | -
Deoxyguanosine:orthophosphate ribosyltransferase | Phosphate + H+ + Deoxyguanosine <=> Guanine + deoxyribose-1-phosphate | cytosol | 2.4.2.1, 2.4.2.4 | - | -
GMP:pyrophosphate phosphoribosyltransferase | PRPP + Guanine => PPi + GMP | cytosol | 2.4.2.7, 2.4.2.8, 2.4.2.22 | - | -
ATP:(d)GMP phosphotransferase | ATP + GMP <=> ADP + GDP | cytosol | 2.7.4.8 | - | -
Guanosine 5'-monophosphate phosphohydrolase | H2O + GMP => Phosphate + H+ + Guanosine | cytosol | 3.1.3.5, 3.1.3.5 | - | -
guanosine:orthophosphate ribosyltransferase | Phosphate + H+ + Guanosine <=> Guanine + Ribose 1-phosphate | cytosol | 2.4.2.1, 2.4.2.15 | - | -
Guanine aminohydrolase | H2O + H+ + Guanine => NH3 + XAN | cytosol | 3.5.4.3 | - | -
Xanthine:NAD+ oxidoreductase | H2O + NAD + HYXN <=> NADH + H+ + XAN | cytosol | 1.17.1.4, 1.1.1.204 | - | -
xanthine:NAD+ oxidoreductase | H2O + NAD + XAN => NADH + H+ + Urate | cytosol | 1.17.1.4, 1.1.1.204 | - | -
XMP:pyrophosphate phosphoribosyltransferase | PRPP + XAN => PPi + XMP | cytosol | 2.4.2.22, 2.4.2.8 | - | -
Xanthosine-5'-phosphate:ammonia ligase (AMP-forming) | ATP + NH3 + XMP <=> PPi + AMP + H+ + GMP | cytosol | 6.3.4.1, 6.3.5.2 | - | -
Xanthosine-5'-phosphate:L-glutamine amido-ligase (AMP-forming) | H2O + ATP + L-Glutamine + XMP => PPi + AMP + L-Glutamate + H+ + GMP | cytosol | 6.3.5.2 | - | -
Xanthosine 5'-phosphate phosphohydrolase | H2O + XMP => Phosphate + H+ + Xanthosine | cytosol | 3.1.3.5, 3.1.3.5 | - | -
Xanthosine:orthophosphate ribosyltransferase | Phosphate + H+ + Xanthosine <=> XAN + Ribose 1-phosphate | cytosol | 2.4.2.1 | - | -
inosine:orthophosphate ribosyltransferase | Phosphate + H+ + Inosine <=> HYXN + Ribose 1-phosphate | cytosol | 2.4.2.1, 2.4.2.15 | - | -
Deoxyinosine:orthophosphate ribosyltransferase | Phosphate + H+ + Deoxyinosine <=> HYXN + deoxyribose-1-phosphate | cytosol | 2.4.2.1, 2.4.2.4 | - | -
Guanosine 5'-triphosphate pyrophosphohydrolase | H2O + GTP => PPi + GMP | cytosol | 3.6.1.8, 3.6.1.19 | - | -
ATP:GTP 3'-pyrophosphotransferase | ATP + GTP => AMP + Guanosine 5'-triphosphate,3'-diphosphate | cytosol | 2.7.6.5 | - | -
GTP:pyruvate O2-phosphotransferase | GDP + Phosphoenolpyruvate => Pyruvate + GTP | cytosol | 2.7.1.40 | - | -
Inosine 5'-triphosphate pyrophosphohydrolase | H2O + ITP => PPi + IMP | cytosol | 3.6.1.8, 3.6.1.19 | - | -
Inosine 5'-monophosphate phosphohydrolase | H2O + IMP => Phosphate + H+ + Inosine | cytosol | 3.1.3.5, 3.1.3.5 | - | -
IMP 1,2-hydrolase (decyclizing) | H2O + IMP <=> FAICAR | cytosol | 3.5.4.10 | - | -
IMP:L-aspartate ligase (GDP-forming) | GTP + L-Aspartate + IMP <=> Phosphate + GDP + 2 H+ + Adenylosuccinate | cytosol | 6.3.4.4 | - | -
N6-(1,2-Dicarboxyethyl)AMP AMP-lyase | Adenylosuccinate <=> AMP + Fumarate | cytosol | 4.3.2.2 | - | -
1-(5'-Phosphoribosyl)-5-amino-4-(N-succinocarboxamide)-imidazole | SAICAR <=> Fumarate + AICAR | cytosol | 4.3.2.2 | - | -
10-Formyltetrahydrofolate:5'-phosphoribosyl-5-amino-4- | 10-Formyltetrahydrofolate + AICAR => Tetrahydrofolate + FAICAR | cytosol | 2.1.2.3 | - | -
ADPribose ribophosphohydrolase | H2O + ADPribose => AMP + ribose-5-phosphate | cytosol | 3.6.1.13 | - | -
5-Phosphoribosylamine:pyrophosphate phosphoribosyltransferase | H2O + L-Glutamine + PRPP => PPi + L-Glutamate + 5-Phosphoribosylamine | cytosol | 2.4.2.14 | - | -
5-Phospho-D-ribosylamine:glycine ligase (ADP-forming) | ATP + Glycine + 5-Phosphoribosylamine => ADP + Phosphate + H+ + GAR | cytosol | 6.3.4.13 | - | -
10-Formyltetrahydrofolate:5'-phosphoribosylglycinamide | 10-Formyltetrahydrofolate + GAR => H+ + Tetrahydrofolate + N-Formyl-GAR | cytosol | 2.1.2.2 | - | -
5'-Phosphoribosylformylglycinamide:L-glutamine amido-ligase | H2O + ATP + L-Glutamine + N-Formyl-GAR => ADP + Phosphate + L-Glutamate + H+ + 5'-Phosphoribosylformylglycinamidine | cytosol | 6.3.5.3 | - | -
2-(Formamido)-N1-(5-phosphoribosyl)acetamidine cyclo-ligase | ATP + 5'-Phosphoribosylformylglycinamidine <=> ADP + Phosphate + H+ + AIR | cytosol | 6.3.3.1 | - | -
XTP pyrophosphohydrolase | H2O + XTP => PPi + XMP | cytosol | 3.6.1.19 | - | -
2'-Deoxyinosine-5'-triphosphate pyrophosphohydrolase | H2O + dITP => PPi + dIMP | cytosol | 3.6.1.19 | - | -
1-(5'-Phosphoribosyl)-5-amino-4-imidazolecarboxamide:pyrophosphate | PRPP + 5-Amino-4-imidazolecarboxyamide => PPi + AICAR | cytosol | 2.4.2.7 | - | -
1-(5-Phosphoribosyl)-5-amino-4-carboxyimidazole:L-aspartate ligase | ATP + L-Aspartate + 5'-Phosphoribosyl-4-carboxy-5-aminoimidazole => ADP + Phosphate + 2 H+ + SAICAR | cytosol | 6.3.2.6 | - | -
Ribonucleotide reductase: GDP | GDP + trdrd => H2O + dGDP + trdox | cytosol | 1.17.4.1 | - | -
dATP:pyruvate O2-phosphotransferase | Phosphoenolpyruvate + dGDP => Pyruvate + dGTP | cytosol | 2.7.1.40 | - | -
2'-Deoxyguanosine 5'-triphosphate pyrophosphohydrolase | H2O + dGTP => PPi + dGMP | cytosol | 3.6.1.19 | - | -
2'-Deoxyguanosine 5'-monophosphate phosphohydrolase | H2O + dGMP => Phosphate + H+ + Deoxyguanosine | cytosol | 3.1.3.5, 3.1.3.5 | - | -
dGTP triphosphohydrolase | H+ + Deoxyguanosine + Triphosphate => H2O + dGTP | cytosol | 3.1.5.1 | - | -

Subsystem: Purine metabolism